Biosynthesis of secondary metabolites in Eremothecium sinecaudum (part 5 of 6)
Subsystem of ecModel_batch_curated (Yeast-Species-GEMs, ec_Eremothecium_sinecaudum_GEM), a genome-scale metabolic model of Eremothecium sinecaudum. It holds 837 reactions and 247 genes.

583. PS decarboxylase (1-16:0, 2-16:1), mitochondrial membrane (No1) (r_2464No1)
   H+ [mitochondrial membrane] + phosphatidyl-L-serine (1-16:0, 2-16:1) [mitochondrial membrane] + 0.0052083 prot_A0A109UXL7 [cytoplasm] → CO2 [mitochondrial membrane] + phosphatidylethanolamine (1-16:0, 2-16:1) [mitochondrial membrane]
   Genes: PSD1

584. PS decarboxylase (1-16:1, 2-16:1), mitochondrial membrane (No1) (r_2465No1)
   H+ [mitochondrial membrane] + phosphatidyl-L-serine (1-16:1, 2-16:1) [mitochondrial membrane] + 0.0052083 prot_A0A109UXL7 [cytoplasm] → CO2 [mitochondrial membrane] + phosphatidylethanolamine (1-16:1, 2-16:1) [mitochondrial membrane]
   Genes: PSD1

585. PS decarboxylase (1-18:0, 2-16:1), mitochondrial membrane (No1) (r_2466No1)
   H+ [mitochondrial membrane] + phosphatidyl-L-serine (1-18:0, 2-16:1) [mitochondrial membrane] + 0.0052083 prot_A0A109UXL7 [cytoplasm] → CO2 [mitochondrial membrane] + phosphatidylethanolamine (1-18:0, 2-16:1) [mitochondrial membrane]
   Genes: PSD1

586. PS decarboxylase (1-18:1, 2-16:1), mitochondrial membrane (No1) (r_2467No1)
   H+ [mitochondrial membrane] + phosphatidyl-L-serine (1-18:1, 2-16:1) [mitochondrial membrane] + 0.0052083 prot_A0A109UXL7 [cytoplasm] → CO2 [mitochondrial membrane] + phosphatidylethanolamine (1-18:1, 2-16:1) [mitochondrial membrane]
   Genes: PSD1

587. PS decarboxylase (1-16:0, 2-18:1), mitochondrial membrane (No1) (r_2468No1)
   H+ [mitochondrial membrane] + phosphatidyl-L-serine (1-16:0, 2-18:1) [mitochondrial membrane] + 0.0052083 prot_A0A109UXL7 [cytoplasm] → CO2 [mitochondrial membrane] + phosphatidylethanolamine (1-16:0, 2-18:1) [mitochondrial membrane]
   Genes: PSD1

588. PS decarboxylase (1-16:1, 2-18:1), mitochondrial membrane (No1) (r_2469No1)
   H+ [mitochondrial membrane] + phosphatidyl-L-serine (1-16:1, 2-18:1) [mitochondrial membrane] + 0.0052083 prot_A0A109UXL7 [cytoplasm] → CO2 [mitochondrial membrane] + phosphatidylethanolamine (1-16:1, 2-18:1) [mitochondrial membrane]
   Genes: PSD1

589. PS decarboxylase (1-18:0, 2-18:1), mitochondrial membrane (No1) (r_2470No1)
   H+ [mitochondrial membrane] + phosphatidyl-L-serine (1-18:0, 2-18:1) [mitochondrial membrane] + 0.0052083 prot_A0A109UXL7 [cytoplasm] → CO2 [mitochondrial membrane] + phosphatidylethanolamine (1-18:0, 2-18:1) [mitochondrial membrane]
   Genes: PSD1

590. PS decarboxylase (1-18:1, 2-18:1), mitochondrial membrane (No1) (r_2471No1)
   H+ [mitochondrial membrane] + phosphatidyl-L-serine (1-18:1, 2-18:1) [mitochondrial membrane] + 0.0052083 prot_A0A109UXL7 [cytoplasm] → CO2 [mitochondrial membrane] + phosphatidylethanolamine (1-18:1, 2-18:1) [mitochondrial membrane]
   Genes: PSD1

591. PS decarboxylase (1-16:0, 2-16:1), Golgi membrane (No1) (r_2472No1)
   phosphatidyl-L-serine (1-16:0, 2-16:1) [Golgi membrane] + H+ [Golgi membrane] + 0.0052083 prot_A0A0X8HWL3 [cytoplasm] → CO2 [Golgi membrane] + phosphatidylethanolamine (1-16:0, 2-16:1) [Golgi membrane]
   Genes: PSD2

592. PS decarboxylase (1-16:1, 2-16:1), Golgi membrane (No1) (r_2473No1)
   H+ [Golgi membrane] + phosphatidyl-L-serine (1-16:1, 2-16:1) [Golgi membrane] + 0.0052083 prot_A0A0X8HWL3 [cytoplasm] → CO2 [Golgi membrane] + phosphatidylethanolamine (1-16:1, 2-16:1) [Golgi membrane]
   Genes: PSD2

593. PS decarboxylase (1-18:0, 2-16:1), Golgi membrane (No1) (r_2474No1)
   H+ [Golgi membrane] + phosphatidyl-L-serine (1-18:0, 2-16:1) [Golgi membrane] + 0.0052083 prot_A0A0X8HWL3 [cytoplasm] → CO2 [Golgi membrane] + phosphatidylethanolamine (1-18:0, 2-16:1) [Golgi membrane]
   Genes: PSD2

594. PS decarboxylase (1-18:1, 2-16:1), Golgi membrane (No1) (r_2475No1)
   H+ [Golgi membrane] + phosphatidyl-L-serine (1-18:1, 2-16:1) [Golgi membrane] + 0.0052083 prot_A0A0X8HWL3 [cytoplasm] → CO2 [Golgi membrane] + phosphatidylethanolamine (1-18:1, 2-16:1) [Golgi membrane]
   Genes: PSD2

595. PS decarboxylase (1-16:0, 2-18:1), Golgi membrane (No1) (r_2476No1)
   H+ [Golgi membrane] + phosphatidyl-L-serine (1-16:0, 2-18:1) [Golgi membrane] + 0.0052083 prot_A0A0X8HWL3 [cytoplasm] → CO2 [Golgi membrane] + phosphatidylethanolamine (1-16:0, 2-18:1) [Golgi membrane]
   Genes: PSD2

596. PS decarboxylase (1-16:1, 2-18:1), Golgi membrane (No1) (r_2477No1)
   H+ [Golgi membrane] + phosphatidyl-L-serine (1-16:1, 2-18:1) [Golgi membrane] + 0.0052083 prot_A0A0X8HWL3 [cytoplasm] → CO2 [Golgi membrane] + phosphatidylethanolamine (1-16:1, 2-18:1) [Golgi membrane]
   Genes: PSD2

597. PS decarboxylase (1-18:0, 2-18:1), Golgi membrane (No1) (r_2478No1)
   H+ [Golgi membrane] + phosphatidyl-L-serine (1-18:0, 2-18:1) [Golgi membrane] + 0.0052083 prot_A0A0X8HWL3 [cytoplasm] → CO2 [Golgi membrane] + phosphatidylethanolamine (1-18:0, 2-18:1) [Golgi membrane]
   Genes: PSD2

598. PS decarboxylase (1-18:1, 2-18:1), Golgi membrane (No1) (r_2479No1)
   H+ [Golgi membrane] + phosphatidyl-L-serine (1-18:1, 2-18:1) [Golgi membrane] + 0.0052083 prot_A0A0X8HWL3 [cytoplasm] → CO2 [Golgi membrane] + phosphatidylethanolamine (1-18:1, 2-18:1) [Golgi membrane]
   Genes: PSD2

599. PS decarboxylase (1-16:0, 2-16:1), vacuolar membrane (No1) (r_2480No1)
   phosphatidyl-L-serine (1-16:0, 2-16:1) [vacuolar membrane] + H+ [vacuolar membrane] + 0.0052083 prot_A0A0X8HWL3 [cytoplasm] → CO2 [vacuolar membrane] + phosphatidylethanolamine (1-16:0, 2-16:1) [vacuolar membrane]
   Genes: PSD2

600. PS decarboxylase (1-16:1, 2-16:1), vacuolar membrane (No1) (r_2481No1)
   H+ [vacuolar membrane] + phosphatidyl-L-serine (1-16:1, 2-16:1) [vacuolar membrane] + 0.0052083 prot_A0A0X8HWL3 [cytoplasm] → CO2 [vacuolar membrane] + phosphatidylethanolamine (1-16:1, 2-16:1) [vacuolar membrane]
   Genes: PSD2

601. PS decarboxylase (1-18:0, 2-16:1), vacuolar membrane (No1) (r_2482No1)
   H+ [vacuolar membrane] + phosphatidyl-L-serine (1-18:0, 2-16:1) [vacuolar membrane] + 0.0052083 prot_A0A0X8HWL3 [cytoplasm] → CO2 [vacuolar membrane] + phosphatidylethanolamine (1-18:0, 2-16:1) [vacuolar membrane]
   Genes: PSD2

602. PS decarboxylase (1-18:1, 2-16:1), vacuolar membrane (No1) (r_2483No1)
   H+ [vacuolar membrane] + phosphatidyl-L-serine (1-18:1, 2-16:1) [vacuolar membrane] + 0.0052083 prot_A0A0X8HWL3 [cytoplasm] → CO2 [vacuolar membrane] + phosphatidylethanolamine (1-18:1, 2-16:1) [vacuolar membrane]
   Genes: PSD2

603. PS decarboxylase (1-16:0, 2-18:1), vacuolar membrane (No1) (r_2484No1)
   H+ [vacuolar membrane] + phosphatidyl-L-serine (1-16:0, 2-18:1) [vacuolar membrane] + 0.0052083 prot_A0A0X8HWL3 [cytoplasm] → CO2 [vacuolar membrane] + phosphatidylethanolamine (1-16:0, 2-18:1) [vacuolar membrane]
   Genes: PSD2

604. PS decarboxylase (1-16:1, 2-18:1), vacuolar membrane (No1) (r_2485No1)
   H+ [vacuolar membrane] + phosphatidyl-L-serine (1-16:1, 2-18:1) [vacuolar membrane] + 0.0052083 prot_A0A0X8HWL3 [cytoplasm] → CO2 [vacuolar membrane] + phosphatidylethanolamine (1-16:1, 2-18:1) [vacuolar membrane]
   Genes: PSD2

605. PS decarboxylase (1-18:0, 2-18:1), vacuolar membrane (No1) (r_2486No1)
   H+ [vacuolar membrane] + phosphatidyl-L-serine (1-18:0, 2-18:1) [vacuolar membrane] + 0.0052083 prot_A0A0X8HWL3 [cytoplasm] → CO2 [vacuolar membrane] + phosphatidylethanolamine (1-18:0, 2-18:1) [vacuolar membrane]
   Genes: PSD2

606. PS decarboxylase (1-18:1, 2-18:1), vacuolar membrane (No1) (r_2487No1)
   H+ [vacuolar membrane] + phosphatidyl-L-serine (1-18:1, 2-18:1) [vacuolar membrane] + 0.0052083 prot_A0A0X8HWL3 [cytoplasm] → CO2 [vacuolar membrane] + phosphatidylethanolamine (1-18:1, 2-18:1) [vacuolar membrane]
   Genes: PSD2

607. TAG lipase (1-16:0, 2-16:1, 3-16:0), lipid particle (arm) (arm_r_3264)
   triglyceride (1-16:0, 2-16:1, 3-16:0) + H2O → pmet_r_3264  (lipid particle)
   Genes: LDH1 or TGL4 or TGL3 or TGL5 or ATG15

608. TAG lipase (1-16:0, 2-16:1, 3-16:0), lipid particle (No1) (r_3264No1)
   pmet_r_3264 [lipid particle] + 4.3862e-09 prot_A0A120K287 [cytoplasm] → H+ [lipid particle] + palmitate [lipid particle] + diglyceride (1-16:0, 2-16:1) [lipid particle]
   Genes: LDH1

609. TAG lipase (1-16:0, 2-16:1, 3-16:0), lipid particle (No2) (r_3264No2)
   4.3862e-09 prot_A0A0X8HT89 [cytoplasm] + pmet_r_3264 [lipid particle] → H+ [lipid particle] + palmitate [lipid particle] + diglyceride (1-16:0, 2-16:1) [lipid particle]
   Genes: TGL4

610. TAG lipase (1-16:0, 2-16:1, 3-16:0), lipid particle (No3) (r_3264No3)
   pmet_r_3264 [lipid particle] + 4.3862e-09 prot_A0A0X8HV47 [cytoplasm] → H+ [lipid particle] + palmitate [lipid particle] + diglyceride (1-16:0, 2-16:1) [lipid particle]
   Genes: TGL3

611. TAG lipase (1-16:0, 2-16:1, 3-16:0), lipid particle (No4) (r_3264No4)
   pmet_r_3264 [lipid particle] + 4.3862e-09 prot_A0A109V0K4 [cytoplasm] → H+ [lipid particle] + palmitate [lipid particle] + diglyceride (1-16:0, 2-16:1) [lipid particle]
   Genes: ATG15

612. TAG lipase (1-16:0, 2-16:1, 3-16:1), lipid particle (arm) (arm_r_3265)
   triglyceride (1-16:0, 2-16:1, 3-16:1) + H2O → pmet_r_3265  (lipid particle)
   Genes: LDH1 or TGL4 or TGL3 or TGL5

613. TAG lipase (1-16:0, 2-16:1, 3-16:1), lipid particle (No1) (r_3265No1)
   4.3862e-09 prot_A0A120K287 [cytoplasm] + pmet_r_3265 [lipid particle] → H+ [lipid particle] + palmitoleate [lipid particle] + diglyceride (1-16:0, 2-16:1) [lipid particle]
   Genes: LDH1

614. TAG lipase (1-16:0, 2-16:1, 3-16:1), lipid particle (No2) (r_3265No2)
   4.3862e-09 prot_A0A0X8HT89 [cytoplasm] + pmet_r_3265 [lipid particle] → H+ [lipid particle] + palmitoleate [lipid particle] + diglyceride (1-16:0, 2-16:1) [lipid particle]
   Genes: TGL4

615. TAG lipase (1-16:0, 2-16:1, 3-16:1), lipid particle (No3) (r_3265No3)
   4.3862e-09 prot_A0A0X8HV47 [cytoplasm] + pmet_r_3265 [lipid particle] → H+ [lipid particle] + palmitoleate [lipid particle] + diglyceride (1-16:0, 2-16:1) [lipid particle]
   Genes: TGL3

616. TAG lipase (1-16:0, 2-16:1, 3-18:0), lipid particle (arm) (arm_r_3266)
   triglyceride (1-16:0, 2-16:1, 3-18:0) + H2O → pmet_r_3266  (lipid particle)
   Genes: LDH1 or TGL4 or TGL3 or TGL5

617. TAG lipase (1-16:0, 2-16:1, 3-18:0), lipid particle (No1) (r_3266No1)
   4.3862e-09 prot_A0A120K287 [cytoplasm] + pmet_r_3266 [lipid particle] → H+ [lipid particle] + stearate [lipid particle] + diglyceride (1-16:0, 2-16:1) [lipid particle]
   Genes: LDH1

618. TAG lipase (1-16:0, 2-16:1, 3-18:0), lipid particle (No2) (r_3266No2)
   4.3862e-09 prot_A0A0X8HT89 [cytoplasm] + pmet_r_3266 [lipid particle] → H+ [lipid particle] + stearate [lipid particle] + diglyceride (1-16:0, 2-16:1) [lipid particle]
   Genes: TGL4

619. TAG lipase (1-16:0, 2-16:1, 3-18:0), lipid particle (No3) (r_3266No3)
   4.3862e-09 prot_A0A0X8HV47 [cytoplasm] + pmet_r_3266 [lipid particle] → H+ [lipid particle] + stearate [lipid particle] + diglyceride (1-16:0, 2-16:1) [lipid particle]
   Genes: TGL3

620. TAG lipase (1-16:0, 2-16:1, 3-18:1), lipid particle (arm) (arm_r_3267)
   triglyceride (1-16:0, 2-16:1, 3-18:1) + H2O → pmet_r_3267  (lipid particle)
   Genes: LDH1 or TGL4 or TGL3 or TGL5

621. TAG lipase (1-16:0, 2-16:1, 3-18:1), lipid particle (No1) (r_3267No1)
   4.3862e-09 prot_A0A120K287 [cytoplasm] + pmet_r_3267 [lipid particle] → H+ [lipid particle] + oleate [lipid particle] + diglyceride (1-16:0, 2-16:1) [lipid particle]
   Genes: LDH1

622. TAG lipase (1-16:0, 2-16:1, 3-18:1), lipid particle (No2) (r_3267No2)
   4.3862e-09 prot_A0A0X8HT89 [cytoplasm] + pmet_r_3267 [lipid particle] → H+ [lipid particle] + oleate [lipid particle] + diglyceride (1-16:0, 2-16:1) [lipid particle]
   Genes: TGL4

623. TAG lipase (1-16:0, 2-16:1, 3-18:1), lipid particle (No3) (r_3267No3)
   4.3862e-09 prot_A0A0X8HV47 [cytoplasm] + pmet_r_3267 [lipid particle] → H+ [lipid particle] + oleate [lipid particle] + diglyceride (1-16:0, 2-16:1) [lipid particle]
   Genes: TGL3

624. TAG lipase (1-16:1, 2-16:1, 3-16:0), lipid particle (arm) (arm_r_3268)
   triglyceride (1-16:1, 2-16:1, 3-16:0) + H2O → pmet_r_3268  (lipid particle)
   Genes: LDH1 or TGL4 or TGL3 or TGL5

625. TAG lipase (1-16:1, 2-16:1, 3-16:0), lipid particle (No1) (r_3268No1)
   4.3862e-09 prot_A0A120K287 [cytoplasm] + pmet_r_3268 [lipid particle] → H+ [lipid particle] + palmitate [lipid particle] + diglyceride (1-16:1, 2-16:1) [lipid particle]
   Genes: LDH1

626. TAG lipase (1-16:1, 2-16:1, 3-16:0), lipid particle (No2) (r_3268No2)
   4.3862e-09 prot_A0A0X8HT89 [cytoplasm] + pmet_r_3268 [lipid particle] → H+ [lipid particle] + palmitate [lipid particle] + diglyceride (1-16:1, 2-16:1) [lipid particle]
   Genes: TGL4

627. TAG lipase (1-16:1, 2-16:1, 3-16:0), lipid particle (No3) (r_3268No3)
   4.3862e-09 prot_A0A0X8HV47 [cytoplasm] + pmet_r_3268 [lipid particle] → H+ [lipid particle] + palmitate [lipid particle] + diglyceride (1-16:1, 2-16:1) [lipid particle]
   Genes: TGL3

628. TAG lipase (1-16:1, 2-16:1, 3-16:1), lipid particle (arm) (arm_r_3269)
   triglyceride (1-16:1, 2-16:1, 3-16:1) + H2O → pmet_r_3269  (lipid particle)
   Genes: LDH1 or TGL4 or TGL3 or TGL5

629. TAG lipase (1-16:1, 2-16:1, 3-16:1), lipid particle (No1) (r_3269No1)
   4.3862e-09 prot_A0A120K287 [cytoplasm] + pmet_r_3269 [lipid particle] → H+ [lipid particle] + palmitoleate [lipid particle] + diglyceride (1-16:1, 2-16:1) [lipid particle]
   Genes: LDH1

630. TAG lipase (1-16:1, 2-16:1, 3-16:1), lipid particle (No2) (r_3269No2)
   4.3862e-09 prot_A0A0X8HT89 [cytoplasm] + pmet_r_3269 [lipid particle] → H+ [lipid particle] + palmitoleate [lipid particle] + diglyceride (1-16:1, 2-16:1) [lipid particle]
   Genes: TGL4

631. TAG lipase (1-16:1, 2-16:1, 3-16:1), lipid particle (No3) (r_3269No3)
   4.3862e-09 prot_A0A0X8HV47 [cytoplasm] + pmet_r_3269 [lipid particle] → H+ [lipid particle] + palmitoleate [lipid particle] + diglyceride (1-16:1, 2-16:1) [lipid particle]
   Genes: TGL3

632. TAG lipase (1-16:1, 2-16:1, 3-18:0), lipid particle (arm) (arm_r_3270)
   triglyceride (1-16:1, 2-16:1, 3-18:0) + H2O → pmet_r_3270  (lipid particle)
   Genes: LDH1 or TGL4 or TGL3 or TGL5

633. TAG lipase (1-16:1, 2-16:1, 3-18:0), lipid particle (No1) (r_3270No1)
   4.3862e-09 prot_A0A120K287 [cytoplasm] + pmet_r_3270 [lipid particle] → H+ [lipid particle] + stearate [lipid particle] + diglyceride (1-16:1, 2-16:1) [lipid particle]
   Genes: LDH1

634. TAG lipase (1-16:1, 2-16:1, 3-18:0), lipid particle (No2) (r_3270No2)
   4.3862e-09 prot_A0A0X8HT89 [cytoplasm] + pmet_r_3270 [lipid particle] → H+ [lipid particle] + stearate [lipid particle] + diglyceride (1-16:1, 2-16:1) [lipid particle]
   Genes: TGL4

635. TAG lipase (1-16:1, 2-16:1, 3-18:0), lipid particle (No3) (r_3270No3)
   4.3862e-09 prot_A0A0X8HV47 [cytoplasm] + pmet_r_3270 [lipid particle] → H+ [lipid particle] + stearate [lipid particle] + diglyceride (1-16:1, 2-16:1) [lipid particle]
   Genes: TGL3

636. TAG lipase (1-16:1, 2-16:1, 3-18:1), lipid particle (arm) (arm_r_3271)
   triglyceride (1-16:1, 2-16:1, 3-18:1) + H2O → pmet_r_3271  (lipid particle)
   Genes: LDH1 or TGL4 or TGL3 or TGL5

637. TAG lipase (1-16:1, 2-16:1, 3-18:1), lipid particle (No1) (r_3271No1)
   4.3862e-09 prot_A0A120K287 [cytoplasm] + pmet_r_3271 [lipid particle] → H+ [lipid particle] + oleate [lipid particle] + diglyceride (1-16:1, 2-16:1) [lipid particle]
   Genes: LDH1

638. TAG lipase (1-16:1, 2-16:1, 3-18:1), lipid particle (No2) (r_3271No2)
   4.3862e-09 prot_A0A0X8HT89 [cytoplasm] + pmet_r_3271 [lipid particle] → H+ [lipid particle] + oleate [lipid particle] + diglyceride (1-16:1, 2-16:1) [lipid particle]
   Genes: TGL4

639. TAG lipase (1-16:1, 2-16:1, 3-18:1), lipid particle (No3) (r_3271No3)
   4.3862e-09 prot_A0A0X8HV47 [cytoplasm] + pmet_r_3271 [lipid particle] → H+ [lipid particle] + oleate [lipid particle] + diglyceride (1-16:1, 2-16:1) [lipid particle]
   Genes: TGL3

640. TAG lipase (1-18:0, 2-16:1, 3-16:0), lipid particle (arm) (arm_r_3272)
   triglyceride (1-18:0, 2-16:1, 3-16:0) + H2O → pmet_r_3272  (lipid particle)
   Genes: LDH1 or TGL4 or TGL3 or TGL5

641. TAG lipase (1-18:0, 2-16:1, 3-16:0), lipid particle (No1) (r_3272No1)
   4.3862e-09 prot_A0A120K287 [cytoplasm] + pmet_r_3272 [lipid particle] → H+ [lipid particle] + palmitate [lipid particle] + diglyceride (1-18:0, 2-16:1) [lipid particle]
   Genes: LDH1

642. TAG lipase (1-18:0, 2-16:1, 3-16:0), lipid particle (No2) (r_3272No2)
   4.3862e-09 prot_A0A0X8HT89 [cytoplasm] + pmet_r_3272 [lipid particle] → H+ [lipid particle] + palmitate [lipid particle] + diglyceride (1-18:0, 2-16:1) [lipid particle]
   Genes: TGL4

643. TAG lipase (1-18:0, 2-16:1, 3-16:0), lipid particle (No3) (r_3272No3)
   4.3862e-09 prot_A0A0X8HV47 [cytoplasm] + pmet_r_3272 [lipid particle] → H+ [lipid particle] + palmitate [lipid particle] + diglyceride (1-18:0, 2-16:1) [lipid particle]
   Genes: TGL3

644. TAG lipase (1-18:0, 2-16:1, 3-16:1), lipid particle (arm) (arm_r_3273)
   triglyceride (1-18:0, 2-16:1, 3-16:1) + H2O → pmet_r_3273  (lipid particle)
   Genes: LDH1 or TGL4 or TGL3 or TGL5

645. TAG lipase (1-18:0, 2-16:1, 3-16:1), lipid particle (No1) (r_3273No1)
   4.3862e-09 prot_A0A120K287 [cytoplasm] + pmet_r_3273 [lipid particle] → H+ [lipid particle] + palmitoleate [lipid particle] + diglyceride (1-18:0, 2-16:1) [lipid particle]
   Genes: LDH1

646. TAG lipase (1-18:0, 2-16:1, 3-16:1), lipid particle (No2) (r_3273No2)
   4.3862e-09 prot_A0A0X8HT89 [cytoplasm] + pmet_r_3273 [lipid particle] → H+ [lipid particle] + palmitoleate [lipid particle] + diglyceride (1-18:0, 2-16:1) [lipid particle]
   Genes: TGL4

647. TAG lipase (1-18:0, 2-16:1, 3-16:1), lipid particle (No3) (r_3273No3)
   4.3862e-09 prot_A0A0X8HV47 [cytoplasm] + pmet_r_3273 [lipid particle] → H+ [lipid particle] + palmitoleate [lipid particle] + diglyceride (1-18:0, 2-16:1) [lipid particle]
   Genes: TGL3

648. TAG lipase (1-18:0, 2-16:1, 3-18:0), lipid particle (arm) (arm_r_3274)
   triglyceride (1-18:0, 2-16:1, 3-18:0) + H2O → pmet_r_3274  (lipid particle)
   Genes: LDH1 or TGL4 or TGL3 or TGL5

649. TAG lipase (1-18:0, 2-16:1, 3-18:0), lipid particle (No1) (r_3274No1)
   4.3862e-09 prot_A0A120K287 [cytoplasm] + pmet_r_3274 [lipid particle] → H+ [lipid particle] + stearate [lipid particle] + diglyceride (1-18:0, 2-16:1) [lipid particle]
   Genes: LDH1

650. TAG lipase (1-18:0, 2-16:1, 3-18:0), lipid particle (No2) (r_3274No2)
   4.3862e-09 prot_A0A0X8HT89 [cytoplasm] + pmet_r_3274 [lipid particle] → H+ [lipid particle] + stearate [lipid particle] + diglyceride (1-18:0, 2-16:1) [lipid particle]
   Genes: TGL4

651. TAG lipase (1-18:0, 2-16:1, 3-18:0), lipid particle (No3) (r_3274No3)
   4.3862e-09 prot_A0A0X8HV47 [cytoplasm] + pmet_r_3274 [lipid particle] → H+ [lipid particle] + stearate [lipid particle] + diglyceride (1-18:0, 2-16:1) [lipid particle]
   Genes: TGL3

652. TAG lipase (1-18:0, 2-16:1, 3-18:1), lipid particle (arm) (arm_r_3275)
   triglyceride (1-18:0, 2-16:1, 3-18:1) + H2O → pmet_r_3275  (lipid particle)
   Genes: LDH1 or TGL4 or TGL3 or TGL5

653. TAG lipase (1-18:0, 2-16:1, 3-18:1), lipid particle (No1) (r_3275No1)
   4.3862e-09 prot_A0A120K287 [cytoplasm] + pmet_r_3275 [lipid particle] → H+ [lipid particle] + oleate [lipid particle] + diglyceride (1-18:0, 2-16:1) [lipid particle]
   Genes: LDH1

654. TAG lipase (1-18:0, 2-16:1, 3-18:1), lipid particle (No2) (r_3275No2)
   4.3862e-09 prot_A0A0X8HT89 [cytoplasm] + pmet_r_3275 [lipid particle] → H+ [lipid particle] + oleate [lipid particle] + diglyceride (1-18:0, 2-16:1) [lipid particle]
   Genes: TGL4

655. TAG lipase (1-18:0, 2-16:1, 3-18:1), lipid particle (No3) (r_3275No3)
   4.3862e-09 prot_A0A0X8HV47 [cytoplasm] + pmet_r_3275 [lipid particle] → H+ [lipid particle] + oleate [lipid particle] + diglyceride (1-18:0, 2-16:1) [lipid particle]
   Genes: TGL3

656. TAG lipase (1-18:1, 2-16:1, 3-16:0), lipid particle (arm) (arm_r_3276)
   triglyceride (1-18:1, 2-16:1, 3-16:0) + H2O → pmet_r_3276  (lipid particle)
   Genes: LDH1 or TGL4 or TGL3 or TGL5

657. TAG lipase (1-18:1, 2-16:1, 3-16:0), lipid particle (No1) (r_3276No1)
   4.3862e-09 prot_A0A120K287 [cytoplasm] + pmet_r_3276 [lipid particle] → H+ [lipid particle] + palmitate [lipid particle] + diglyceride (1-18:1, 2-16:1) [lipid particle]
   Genes: LDH1

658. TAG lipase (1-18:1, 2-16:1, 3-16:0), lipid particle (No2) (r_3276No2)
   4.3862e-09 prot_A0A0X8HT89 [cytoplasm] + pmet_r_3276 [lipid particle] → H+ [lipid particle] + palmitate [lipid particle] + diglyceride (1-18:1, 2-16:1) [lipid particle]
   Genes: TGL4

659. TAG lipase (1-18:1, 2-16:1, 3-16:0), lipid particle (No3) (r_3276No3)
   4.3862e-09 prot_A0A0X8HV47 [cytoplasm] + pmet_r_3276 [lipid particle] → H+ [lipid particle] + palmitate [lipid particle] + diglyceride (1-18:1, 2-16:1) [lipid particle]
   Genes: TGL3

660. TAG lipase (1-18:1, 2-16:1, 3-16:1), lipid particle (arm) (arm_r_3277)
   triglyceride (1-18:1, 2-16:1, 3-16:1) + H2O → pmet_r_3277  (lipid particle)
   Genes: LDH1 or TGL4 or TGL3 or TGL5

661. TAG lipase (1-18:1, 2-16:1, 3-16:1), lipid particle (No1) (r_3277No1)
   4.3862e-09 prot_A0A120K287 [cytoplasm] + pmet_r_3277 [lipid particle] → H+ [lipid particle] + palmitoleate [lipid particle] + diglyceride (1-18:1, 2-16:1) [lipid particle]
   Genes: LDH1

662. TAG lipase (1-18:1, 2-16:1, 3-16:1), lipid particle (No2) (r_3277No2)
   4.3862e-09 prot_A0A0X8HT89 [cytoplasm] + pmet_r_3277 [lipid particle] → H+ [lipid particle] + palmitoleate [lipid particle] + diglyceride (1-18:1, 2-16:1) [lipid particle]
   Genes: TGL4

663. TAG lipase (1-18:1, 2-16:1, 3-16:1), lipid particle (No3) (r_3277No3)
   4.3862e-09 prot_A0A0X8HV47 [cytoplasm] + pmet_r_3277 [lipid particle] → H+ [lipid particle] + palmitoleate [lipid particle] + diglyceride (1-18:1, 2-16:1) [lipid particle]
   Genes: TGL3

664. TAG lipase (1-18:1, 2-16:1, 3-18:0), lipid particle (arm) (arm_r_3278)
   triglyceride (1-18:1, 2-16:1, 3-18:0) + H2O → pmet_r_3278  (lipid particle)
   Genes: LDH1 or TGL4 or TGL3 or TGL5

665. TAG lipase (1-18:1, 2-16:1, 3-18:0), lipid particle (No1) (r_3278No1)
   4.3862e-09 prot_A0A120K287 [cytoplasm] + pmet_r_3278 [lipid particle] → H+ [lipid particle] + stearate [lipid particle] + diglyceride (1-18:1, 2-16:1) [lipid particle]
   Genes: LDH1

666. TAG lipase (1-18:1, 2-16:1, 3-18:0), lipid particle (No2) (r_3278No2)
   4.3862e-09 prot_A0A0X8HT89 [cytoplasm] + pmet_r_3278 [lipid particle] → H+ [lipid particle] + stearate [lipid particle] + diglyceride (1-18:1, 2-16:1) [lipid particle]
   Genes: TGL4

667. TAG lipase (1-18:1, 2-16:1, 3-18:0), lipid particle (No3) (r_3278No3)
   4.3862e-09 prot_A0A0X8HV47 [cytoplasm] + pmet_r_3278 [lipid particle] → H+ [lipid particle] + stearate [lipid particle] + diglyceride (1-18:1, 2-16:1) [lipid particle]
   Genes: TGL3

668. TAG lipase (1-18:1, 2-16:1, 3-18:1), lipid particle (arm) (arm_r_3279)
   triglyceride (1-18:1, 2-16:1, 3-18:1) + H2O → pmet_r_3279  (lipid particle)
   Genes: LDH1 or TGL4 or TGL3 or TGL5

669. TAG lipase (1-18:1, 2-16:1, 3-18:1), lipid particle (No1) (r_3279No1)
   4.3862e-09 prot_A0A120K287 [cytoplasm] + pmet_r_3279 [lipid particle] → H+ [lipid particle] + oleate [lipid particle] + diglyceride (1-18:1, 2-16:1) [lipid particle]
   Genes: LDH1

670. TAG lipase (1-18:1, 2-16:1, 3-18:1), lipid particle (No2) (r_3279No2)
   4.3862e-09 prot_A0A0X8HT89 [cytoplasm] + pmet_r_3279 [lipid particle] → H+ [lipid particle] + oleate [lipid particle] + diglyceride (1-18:1, 2-16:1) [lipid particle]
   Genes: TGL4

671. TAG lipase (1-18:1, 2-16:1, 3-18:1), lipid particle (No3) (r_3279No3)
   4.3862e-09 prot_A0A0X8HV47 [cytoplasm] + pmet_r_3279 [lipid particle] → H+ [lipid particle] + oleate [lipid particle] + diglyceride (1-18:1, 2-16:1) [lipid particle]
   Genes: TGL3

672. TAG lipase (1-16:0, 2-18:1, 3-16:0), lipid particle (arm) (arm_r_3280)
   triglyceride (1-16:0, 2-18:1, 3-16:0) + H2O → pmet_r_3280  (lipid particle)
   Genes: LDH1 or TGL4 or TGL3 or TGL5

673. TAG lipase (1-16:0, 2-18:1, 3-16:0), lipid particle (No1) (r_3280No1)
   4.3862e-09 prot_A0A120K287 [cytoplasm] + pmet_r_3280 [lipid particle] → H+ [lipid particle] + palmitate [lipid particle] + diglyceride (1-16:0, 2-18:1) [lipid particle]
   Genes: LDH1

674. TAG lipase (1-16:0, 2-18:1, 3-16:0), lipid particle (No2) (r_3280No2)
   4.3862e-09 prot_A0A0X8HT89 [cytoplasm] + pmet_r_3280 [lipid particle] → H+ [lipid particle] + palmitate [lipid particle] + diglyceride (1-16:0, 2-18:1) [lipid particle]
   Genes: TGL4

675. TAG lipase (1-16:0, 2-18:1, 3-16:0), lipid particle (No3) (r_3280No3)
   4.3862e-09 prot_A0A0X8HV47 [cytoplasm] + pmet_r_3280 [lipid particle] → H+ [lipid particle] + palmitate [lipid particle] + diglyceride (1-16:0, 2-18:1) [lipid particle]
   Genes: TGL3

676. TAG lipase (1-16:0, 2-18:1, 3-16:1), lipid particle (arm) (arm_r_3281)
   triglyceride (1-16:0, 2-18:1, 3-16:1) + H2O → pmet_r_3281  (lipid particle)
   Genes: LDH1 or TGL4 or TGL3 or TGL5

677. TAG lipase (1-16:0, 2-18:1, 3-16:1), lipid particle (No1) (r_3281No1)
   4.3862e-09 prot_A0A120K287 [cytoplasm] + pmet_r_3281 [lipid particle] → H+ [lipid particle] + palmitoleate [lipid particle] + diglyceride (1-16:0, 2-18:1) [lipid particle]
   Genes: LDH1

678. TAG lipase (1-16:0, 2-18:1, 3-16:1), lipid particle (No2) (r_3281No2)
   4.3862e-09 prot_A0A0X8HT89 [cytoplasm] + pmet_r_3281 [lipid particle] → H+ [lipid particle] + palmitoleate [lipid particle] + diglyceride (1-16:0, 2-18:1) [lipid particle]
   Genes: TGL4

679. TAG lipase (1-16:0, 2-18:1, 3-16:1), lipid particle (No3) (r_3281No3)
   4.3862e-09 prot_A0A0X8HV47 [cytoplasm] + pmet_r_3281 [lipid particle] → H+ [lipid particle] + palmitoleate [lipid particle] + diglyceride (1-16:0, 2-18:1) [lipid particle]
   Genes: TGL3

680. TAG lipase (1-16:0, 2-18:1, 3-18:0), lipid particle (arm) (arm_r_3282)
   triglyceride (1-16:0, 2-18:1, 3-18:0) + H2O → pmet_r_3282  (lipid particle)
   Genes: LDH1 or TGL4 or TGL3 or TGL5

681. TAG lipase (1-16:0, 2-18:1, 3-18:0), lipid particle (No1) (r_3282No1)
   4.3862e-09 prot_A0A120K287 [cytoplasm] + pmet_r_3282 [lipid particle] → H+ [lipid particle] + stearate [lipid particle] + diglyceride (1-16:0, 2-18:1) [lipid particle]
   Genes: LDH1

682. TAG lipase (1-16:0, 2-18:1, 3-18:0), lipid particle (No2) (r_3282No2)
   4.3862e-09 prot_A0A0X8HT89 [cytoplasm] + pmet_r_3282 [lipid particle] → H+ [lipid particle] + stearate [lipid particle] + diglyceride (1-16:0, 2-18:1) [lipid particle]
   Genes: TGL4

683. TAG lipase (1-16:0, 2-18:1, 3-18:0), lipid particle (No3) (r_3282No3)
   4.3862e-09 prot_A0A0X8HV47 [cytoplasm] + pmet_r_3282 [lipid particle] → H+ [lipid particle] + stearate [lipid particle] + diglyceride (1-16:0, 2-18:1) [lipid particle]
   Genes: TGL3

684. TAG lipase (1-16:0, 2-18:1, 3-18:1), lipid particle (arm) (arm_r_3283)
   triglyceride (1-16:0, 2-18:1, 3-18:1) + H2O → pmet_r_3283  (lipid particle)
   Genes: LDH1 or TGL4 or TGL3 or TGL5

685. TAG lipase (1-16:0, 2-18:1, 3-18:1), lipid particle (No1) (r_3283No1)
   4.3862e-09 prot_A0A120K287 [cytoplasm] + pmet_r_3283 [lipid particle] → H+ [lipid particle] + oleate [lipid particle] + diglyceride (1-16:0, 2-18:1) [lipid particle]
   Genes: LDH1

686. TAG lipase (1-16:0, 2-18:1, 3-18:1), lipid particle (No2) (r_3283No2)
   4.3862e-09 prot_A0A0X8HT89 [cytoplasm] + pmet_r_3283 [lipid particle] → H+ [lipid particle] + oleate [lipid particle] + diglyceride (1-16:0, 2-18:1) [lipid particle]
   Genes: TGL4

687. TAG lipase (1-16:0, 2-18:1, 3-18:1), lipid particle (No3) (r_3283No3)
   4.3862e-09 prot_A0A0X8HV47 [cytoplasm] + pmet_r_3283 [lipid particle] → H+ [lipid particle] + oleate [lipid particle] + diglyceride (1-16:0, 2-18:1) [lipid particle]
   Genes: TGL3

688. TAG lipase (1-16:1, 2-18:1, 3-16:0), lipid particle (arm) (arm_r_3284)
   triglyceride (1-16:1, 2-18:1, 3-16:0) + H2O → pmet_r_3284  (lipid particle)
   Genes: LDH1 or TGL4 or TGL3 or TGL5

689. TAG lipase (1-16:1, 2-18:1, 3-16:0), lipid particle (No1) (r_3284No1)
   4.3862e-09 prot_A0A120K287 [cytoplasm] + pmet_r_3284 [lipid particle] → H+ [lipid particle] + palmitate [lipid particle] + diglyceride (1-16:1, 2-18:1) [lipid particle]
   Genes: LDH1

690. TAG lipase (1-16:1, 2-18:1, 3-16:0), lipid particle (No2) (r_3284No2)
   4.3862e-09 prot_A0A0X8HT89 [cytoplasm] + pmet_r_3284 [lipid particle] → H+ [lipid particle] + palmitate [lipid particle] + diglyceride (1-16:1, 2-18:1) [lipid particle]
   Genes: TGL4

691. TAG lipase (1-16:1, 2-18:1, 3-16:0), lipid particle (No3) (r_3284No3)
   4.3862e-09 prot_A0A0X8HV47 [cytoplasm] + pmet_r_3284 [lipid particle] → H+ [lipid particle] + palmitate [lipid particle] + diglyceride (1-16:1, 2-18:1) [lipid particle]
   Genes: TGL3

692. TAG lipase (1-16:1, 2-18:1, 3-16:1), lipid particle (arm) (arm_r_3285)
   triglyceride (1-16:1, 2-18:1, 3-16:1) + H2O → pmet_r_3285  (lipid particle)
   Genes: LDH1 or TGL4 or TGL3 or TGL5

693. TAG lipase (1-16:1, 2-18:1, 3-16:1), lipid particle (No1) (r_3285No1)
   4.3862e-09 prot_A0A120K287 [cytoplasm] + pmet_r_3285 [lipid particle] → H+ [lipid particle] + palmitoleate [lipid particle] + diglyceride (1-16:1, 2-18:1) [lipid particle]
   Genes: LDH1

694. TAG lipase (1-16:1, 2-18:1, 3-16:1), lipid particle (No2) (r_3285No2)
   4.3862e-09 prot_A0A0X8HT89 [cytoplasm] + pmet_r_3285 [lipid particle] → H+ [lipid particle] + palmitoleate [lipid particle] + diglyceride (1-16:1, 2-18:1) [lipid particle]
   Genes: TGL4

695. TAG lipase (1-16:1, 2-18:1, 3-16:1), lipid particle (No3) (r_3285No3)
   4.3862e-09 prot_A0A0X8HV47 [cytoplasm] + pmet_r_3285 [lipid particle] → H+ [lipid particle] + palmitoleate [lipid particle] + diglyceride (1-16:1, 2-18:1) [lipid particle]
   Genes: TGL3

696. TAG lipase (1-16:1, 2-18:1, 3-18:0), lipid particle (arm) (arm_r_3286)
   triglyceride (1-16:1, 2-18:1, 3-18:0) + H2O → pmet_r_3286  (lipid particle)
   Genes: LDH1 or TGL4 or TGL3 or TGL5

697. TAG lipase (1-16:1, 2-18:1, 3-18:0), lipid particle (No1) (r_3286No1)
   4.3862e-09 prot_A0A120K287 [cytoplasm] + pmet_r_3286 [lipid particle] → H+ [lipid particle] + stearate [lipid particle] + diglyceride (1-16:1, 2-18:1) [lipid particle]
   Genes: LDH1

698. TAG lipase (1-16:1, 2-18:1, 3-18:0), lipid particle (No2) (r_3286No2)
   4.3862e-09 prot_A0A0X8HT89 [cytoplasm] + pmet_r_3286 [lipid particle] → H+ [lipid particle] + stearate [lipid particle] + diglyceride (1-16:1, 2-18:1) [lipid particle]
   Genes: TGL4

699. TAG lipase (1-16:1, 2-18:1, 3-18:0), lipid particle (No3) (r_3286No3)
   4.3862e-09 prot_A0A0X8HV47 [cytoplasm] + pmet_r_3286 [lipid particle] → H+ [lipid particle] + stearate [lipid particle] + diglyceride (1-16:1, 2-18:1) [lipid particle]
   Genes: TGL3

700. TAG lipase (1-16:1, 2-18:1, 3-18:1), lipid particle (arm) (arm_r_3287)
   triglyceride (1-16:1, 2-18:1, 3-18:1) + H2O → pmet_r_3287  (lipid particle)
   Genes: LDH1 or TGL4 or TGL3 or TGL5

701. TAG lipase (1-16:1, 2-18:1, 3-18:1), lipid particle (No1) (r_3287No1)
   4.3862e-09 prot_A0A120K287 [cytoplasm] + pmet_r_3287 [lipid particle] → H+ [lipid particle] + oleate [lipid particle] + diglyceride (1-16:1, 2-18:1) [lipid particle]
   Genes: LDH1

702. TAG lipase (1-16:1, 2-18:1, 3-18:1), lipid particle (No2) (r_3287No2)
   4.3862e-09 prot_A0A0X8HT89 [cytoplasm] + pmet_r_3287 [lipid particle] → H+ [lipid particle] + oleate [lipid particle] + diglyceride (1-16:1, 2-18:1) [lipid particle]
   Genes: TGL4

703. TAG lipase (1-16:1, 2-18:1, 3-18:1), lipid particle (No3) (r_3287No3)
   4.3862e-09 prot_A0A0X8HV47 [cytoplasm] + pmet_r_3287 [lipid particle] → H+ [lipid particle] + oleate [lipid particle] + diglyceride (1-16:1, 2-18:1) [lipid particle]
   Genes: TGL3

704. TAG lipase (1-18:0, 2-18:1, 3-16:0), lipid particle (arm) (arm_r_3288)
   triglyceride (1-18:0, 2-18:1, 3-16:0) + H2O → pmet_r_3288  (lipid particle)
   Genes: LDH1 or TGL4 or TGL3 or TGL5

705. TAG lipase (1-18:0, 2-18:1, 3-16:0), lipid particle (No1) (r_3288No1)
   4.3862e-09 prot_A0A120K287 [cytoplasm] + pmet_r_3288 [lipid particle] → H+ [lipid particle] + palmitate [lipid particle] + diglyceride (1-18:0, 2-18:1) [lipid particle]
   Genes: LDH1

706. TAG lipase (1-18:0, 2-18:1, 3-16:0), lipid particle (No2) (r_3288No2)
   4.3862e-09 prot_A0A0X8HT89 [cytoplasm] + pmet_r_3288 [lipid particle] → H+ [lipid particle] + palmitate [lipid particle] + diglyceride (1-18:0, 2-18:1) [lipid particle]
   Genes: TGL4

707. TAG lipase (1-18:0, 2-18:1, 3-16:0), lipid particle (No3) (r_3288No3)
   4.3862e-09 prot_A0A0X8HV47 [cytoplasm] + pmet_r_3288 [lipid particle] → H+ [lipid particle] + palmitate [lipid particle] + diglyceride (1-18:0, 2-18:1) [lipid particle]
   Genes: TGL3